AGORA2 Bacteroides uniformis ERR2230143: Fructose and mannose metabolism
Organism: Bacteroides uniformis ERR2230143
15 reactions and 20 genes.

reaction | equation | compartment | EC | gene rule | PMID
FBA2: D-Fructose 1-Phosphate D-Glyceraldehyde-3-Phosphate-Lyase | D-Fructose 1-phosphate <=> Dihydroxyacetone phosphate + D-Glyceraldehyde | cytosol | 4.1.2.13 | ERR2230143.contigs.RAST.CDS.2542 | -
RMPA: Rhamnulose-1-phosphate aldolase | L-Rhamnulose 1-phosphate <=> Dihydroxyacetone phosphate + (S)-lactaldehyde | cytosol | 4.1.2.19 | ERR2230143.contigs.RAST.CDS.4265 | -
FCI: L-fucose isomerase | L-fucose <=> L-fuculose | cytosol | 5.3.1.25 | ERR2230143.contigs.RAST.CDS.48 | -
HEX4: Hexokinase (D-Mannose:ATP) | ATP + D-Mannose => ADP + H+ + D-Mannose 6-phosphate | cytosol | 2.7.1.1, 2.7.1.7 | - | -
MAN6PI: Mannose-6-Phosphate Isomerase | D-Mannose 6-phosphate <=> D-Fructose 6-phosphate | cytosol | 5.3.1.8 | ERR2230143.contigs.RAST.CDS.2430 | -
PMANM: Phosphomannomutase | D-Mannose 1-phosphate <=> D-Mannose 6-phosphate | cytosol | 5.4.2.8 | ERR2230143.contigs.RAST.CDS.1384 | -
MAN1PT2: Mannose-1-Phosphate Guanylyltransferase (GDP) | GDP + H+ + D-Mannose 1-phosphate => GDP-alpha-D-mannose(2-) + phosphate | cytosol | 2.7.7.22 | ERR2230143.contigs.RAST.CDS.3773 | -
GMAND: GDP-D-Mannose Dehydratase | GDP-alpha-D-mannose(2-) => GDP-4-dehydro-6-deoxy-alpha-D-mannose(2-) + H2O | cytosol | 4.2.1.47 | ERR2230143.contigs.RAST.CDS.1210 or ERR2230143.contigs.RAST.CDS.231 | -
GFUCS: GDP-L-Fucose Synthase | GDP-4-dehydro-6-deoxy-alpha-D-mannose(2-) + H+ + NADPH => GDP-L-fucose(2-) + NADP+ | cytosol | 1.1.1.271 | ERR2230143.contigs.RAST.CDS.1209 or ERR2230143.contigs.RAST.CDS.234 | -
MANA4: Alpha-galactosidase (EC 3.2.1.22) | H2O + mannotriose (beta-1,4) <=> D-Galactose + Melibiose | cytosol | 3.2.1.22 | ERR2230143.contigs.RAST.CDS.2615 or ERR2230143.contigs.RAST.CDS.1237 or ERR2230143.contigs.RAST.CDS.2616 or ERR2230143.contigs.RAST.CDS.1575 or ERR2230143.contigs.RAST.CDS.2209 | -
PSICSE: D-psicose 3-epimerase | D-Psicose <=> D-Fructose | cytosol | - | - | -
HEX7: Hexokinase (D-Fructose:ATP) | ATP + D-Fructose => ADP + D-Fructose 6-phosphate + H+ | cytosol | 2.7.1.1, 2.7.1.4 | ERR2230143.contigs.RAST.CDS.3640 or ERR2230143.contigs.RAST.CDS.2083 | -
XYLI2: xylose isomerase | D-glucose <=> D-Fructose | cytosol | 5.3.1.5 | ERR2230143.contigs.RAST.CDS.2804 | -
RMI: L-rhamnose isomerase | L-Rhamnose <=> L-Rhamnulose | cytosol | 5.3.1.14 | ERR2230143.contigs.RAST.CDS.4263 | -
RMK: rhamnulokinase | ATP + L-Rhamnulose => ADP + H+ + L-Rhamnulose 1-phosphate | cytosol | 2.7.1.5 | ERR2230143.contigs.RAST.CDS.4262 | -